Organism: Magnolia biondii
Source: MapMan bin assignment (PLAZA 5.0)

Genes assigned to this bin (1):
- MBI16_g28724_MAGBIO

MapMan bin: RNA processing > RNA 5'-end capping > mRNA capping enzyme
Identifier: 16.1.1
Parent bin: RNA processing > RNA 5'-end capping
